Isopentenyl diphosphate biosynthesis via mevalonate pathway in Momordica charantia

Class: Isoprenoid biosynthesis. Proteins placed by automatic annotation (unreviewed entries).

Sub-pathway: isopentenyl diphosphate from (R)-mevalonate
Step 1 of 3: mevalonate kinase (EC 2.7.1.36). Genes: LOC111011387 (A0A6J1CH50), LOC111018832 (A0A6J1DBM7)
  (R)-mevalonate + ATP = (R)-5-phosphomevalonate + ADP + H(+) [RHEA:17065]

Not placed at a step:
Other members. Genes: A0A0H4K9W4, LOC111006619 (A0A6J1BYH8), LOC111014891 (A0A6J1CWL8), LOC111024139 (A0A6J1DT44)
